ORUFI02G06760 targets
Oryza rufipogon, PlantRegMap

Method: promoter scan with the factor's binding motif, no further support

Genes with the motif in their promoter (116):
EPlORUG00000000380 EPlORUG00000000393 EPlORUG00000001014 EPlORUG00000001195 EPlORUG00000001422 EPlORUG00000001590 EPlORUG00000001723 EPlORUG00000001740 EPlORUG00000002353 EPlORUG00000002373 EPlORUG00000002913 ORUFI01G01090 ORUFI01G01330 ORUFI01G11220 ORUFI01G13300 ORUFI01G16620 ORUFI01G20150 ORUFI01G20840 ORUFI01G27400 ORUFI01G28230 ORUFI01G28940 ORUFI01G30340 ORUFI01G30620 ORUFI01G33680 ORUFI01G35120
ORUFI01G35930 ORUFI01G45070 ORUFI01G46370 ORUFI01G48380 ORUFI02G06590 ORUFI02G11730 ORUFI02G14840 ORUFI02G16440 ORUFI02G16870 ORUFI02G24420 ORUFI02G25390 ORUFI03G06610 ORUFI03G07760 ORUFI03G10120 ORUFI03G11990 ORUFI03G20280 ORUFI03G23340 ORUFI03G23370 ORUFI03G26950 ORUFI03G26960 ORUFI03G27400 ORUFI03G35080 ORUFI03G35780 ORUFI03G35970 ORUFI03G43540
ORUFI04G05640 ORUFI04G07400 ORUFI04G07610 ORUFI04G07810 ORUFI04G07900 ORUFI04G10110 ORUFI04G11060 ORUFI04G11210 ORUFI04G15470 ORUFI04G16360 ORUFI04G16470 ORUFI04G20530 ORUFI04G26160 ORUFI04G30210 ORUFI05G00130 ORUFI05G22250 ORUFI05G27880 ORUFI06G05520 ORUFI06G09630 ORUFI06G09750 ORUFI06G17700 ORUFI06G17890 ORUFI06G20590 ORUFI06G28410 ORUFI07G00770
ORUFI07G02510 ORUFI07G03030 ORUFI07G08620 ORUFI07G16130 ORUFI07G16140 ORUFI07G16740 ORUFI07G17310 ORUFI07G19880 ORUFI07G24220 ORUFI07G24300 ORUFI07G27870 ORUFI08G07470 ORUFI08G11340 ORUFI08G11350 ORUFI08G13930 ORUFI08G15240 ORUFI08G15280 ORUFI08G19800 ORUFI08G24390 ORUFI09G00280 ORUFI09G08290 ORUFI09G08840 ORUFI09G10320 ORUFI09G12170 ORUFI09G15260
ORUFI10G00240 ORUFI10G01350 ORUFI10G15340 ORUFI10G16120 ORUFI10G16130 ORUFI10G19990 ORUFI11G05140 ORUFI11G05920 ORUFI11G11040 ORUFI11G15500 ORUFI11G17660 ORUFI12G05400 ORUFI12G06000 ORUFI12G12270 ORUFI12G12300 ORUFI12G15260
